Organism: Spirodela polyrhiza
Source: MapMan bin assignment (PLAZA 5.0)

Factor (2):
Spipo2G0058900, Spipo3G0094600

Factor (1):
Spipo17G0041000

Factor (1):
Spipo10G0051200

Factor (2):
Spipo21G0014200, Spipo0G0048900

MapMan bin: Carbohydrate metabolism > starch metabolism > granule initiation
Identifier: 3.2.1
Parent bin: Carbohydrate metabolism > starch metabolism
Child terms with annotated genes: Carbohydrate metabolism > starch metabolism > granule initiation > initiation factor (PTST2) (2); Carbohydrate metabolism > starch metabolism > granule initiation > initiation factor (PTST3) (1); Carbohydrate metabolism > starch metabolism > granule initiation > initiation factor (MRC/PII1) (1); Carbohydrate metabolism > starch metabolism > granule initiation > initiation factor (MFP1) (2)
